S-methyl-L-methionine cycle

Organism: Medicago truncatula
Source: MtruncatulaCyc table of 20230103 (computationally predicted pathway/genome database)

Steps:
1. S-adenosyl-L-methionine + L-methionine => S-adenosyl-L-homocysteine + S-methyl-L-methionine (EC 2.1.1.12; METHIONINE-S-METHYLTRANSFERASE-RXN)
   enzyme: methionine S-methyltransferase, encoded by MtrunA17_Chr2g0276741
   follows step 2
2. L-homocysteine + S-methyl-L-methionine => 2 L-methionine + H+ (EC 2.1.1.10; MMUM-RXN)
   enzyme: homocysteine S-methyltransferase, encoded by MtrunA17_Chr1g0205081, MtrunA17_Chr5g0423571, MtrunA17_Chr7g0260091

Genes (4): MtrunA17_Chr2g0276741, MtrunA17_Chr1g0205081, MtrunA17_Chr5g0423571, MtrunA17_Chr7g0260091

Identifier: PWY-5441
Synonyms: SMM cycle
Pathway class: L-methionine Salvage
Evidence in the reference record: experimental
References: PMID 12692340, 10747987

Summary (from the reference record of this pathway):
S-methylmethionine (SMM) is synthesized from methionine by methionine S-methyltransferase (MMT), a unique enzyme to plants. SMM has been hypothesized to be an essential methyl donor or transport form of sulfur. These remain to be tested. The SMM cycle has been hypothesized to rectify overshoots in the conversion of free methionine required for protein biosynthesis to adenosylmethionine in the SAM cycle (S-adenosyl-L-methionine cycle II) by providing a way to convert the methionine moiety locked up in adenosylmethionine back to free methionine. Alternatively, the SMM cycle has been hypothesized to regulate the cellular adenosylmethionine level hence the methylation ratio. Characterization of an Arabidopsis MMT knock-out mutant, which has a significant higher level of adenosylmethionine content and unaltered free methionine pool, indicates the SMM cycle contributes to regulation of cellular methylation ratio rather than preventing depletion of free methionine. SMM cycle operates through out the plant, and consumes one-half of the adenosylmethionine produced in the Arabidopsis leaves.
